ADP-L-glycero-beta-D-manno-heptose biosynthesis in Buttiauxella warmboldiae

Class: Nucleotide-sugar biosynthesis. Proteins placed by automatic annotation (unreviewed entries).

Sub-pathway: ADP-L-glycero-beta-D-manno-heptose from D-glycero-beta-D-manno-heptose 7-phosphate
Step 2 of 4: D-glycero-beta-D-manno-heptose 1,7-bisphosphate 7-phosphatase (EC 3.1.3.82). Genes: EHN07_13855 (A0A3N5DCI0)
  D-glycero-beta-D-manno-heptose 1,7-bisphosphate + H2O = D-glycero-beta-D-manno-heptose 1-phosphate + phosphate [RHEA:28518]
Step 3 of 4: D-glycero-beta-D-manno-heptose 1-phosphate adenylyltransferase (EC 2.7.7.70); D-glycero-beta-D-manno-heptose-7-phosphate kinase (EC 2.7.1.167). Genes: hldE (EHN07_01360, A0A3N5E6V3)
  D-glycero-beta-D-manno-heptose 1-phosphate + ATP + H(+) = ADP-D-glycero-beta-D-manno-heptose + diphosphate [RHEA:27465]
  D-glycero-beta-D-manno-heptose 7-phosphate + ATP = D-glycero-beta-D-manno-heptose 1,7-bisphosphate + ADP + H(+) [RHEA:27473]
Step 4 of 4: ADP-glyceromanno-heptose 6-epimerase (EC 5.1.3.20). Genes: hldD (EHN07_00105, A0A3N5EGD8)
  ADP-D-glycero-beta-D-manno-heptose = ADP-L-glycero-beta-D-manno-heptose [RHEA:17577]
